Organism: Pseudidiomarina aquimaris. Proteins placed by automatic annotation (unreviewed entries).

Sub-pathway: 7,8-diaminononanoate from 8-amino-7-oxononanoate (SAM route)
Step 1 of 1: adenosylmethionine--8-amino-7-oxononanoate transaminase (EC 2.6.1.62). Genes: bioA (CWE21_01915, A0A432XQB3)
  (8S)-8-amino-7-oxononanoate + S-adenosyl-L-methionine = S-adenosyl-4-methylsulfanyl-2-oxobutanoate + (7R,8S)-7,8-diammoniononanoate [RHEA:16861]

Sub-pathway: biotin from 7,8-diaminononanoate
Step 1 of 2: dethiobiotin synthase (EC 6.3.3.3). Genes: bioD (CWE21_01895, A0A432XQ94)
  (7R,8S)-7,8-diammoniononanoate + CO2 + ATP = (4R,5S)-dethiobiotin + ADP + phosphate + 3 H(+) [RHEA:15805]
Step 2 of 2: biotin synthase (EC 2.8.1.6). Genes: bioB (CWE21_01910, A0A432XQD6)
  (4R,5S)-dethiobiotin + (sulfur carrier)-SH + 2 reduced [2Fe-2S]-[ferredoxin] + 2 S-adenosyl-L-methionine = (sulfur carrier)-H + biotin + 2 5'-deoxyadenosine + 2 L-methionine + 2 oxidized [2Fe-2S]-[ferredoxin] [RHEA:22060]

Not placed at a step:
Member: pimeloyl-[acyl-carrier protein] methyl ester esterase (EC 3.1.1.85). Genes: bioH (CWE21_04315, A0A432XNU5)
  6-carboxyhexanoyl-[ACP] methyl ester + H2O = 6-carboxyhexanoyl-[ACP] + methanol + H(+) [RHEA:42700]

Pathway: biotin biosynthesis (cofactor biosynthesis) in Pseudidiomarina aquimaris.
